Coenzyme A biosynthesis in Megasphaera geminata F0357

Class: Cofactor biosynthesis. Proteins placed by automatic annotation (unreviewed entries).

Sub-pathway: CoA from (R)-pantothenate
Step 1 of 5: pantothenate kinase (EC 2.7.1.33). Genes: coaX (HMPREF0080_00873, G9YGV3)
  (R)-pantothenate + ATP = (R)-4'-phosphopantothenate + ADP + H(+) [RHEA:16373]
Step 3 of 5: phosphopantothenoylcysteine decarboxylase (EC 4.1.1.36); phosphopantothenate--cysteine ligase (CTP) (EC 6.3.2.5). Genes: coaBC (HMPREF0080_00757, G9YGJ0)
  N-[(R)-4-phosphopantothenoyl]-L-cysteine + H(+) = (R)-4'-phosphopantetheine + CO2 [RHEA:16793]
  (R)-4'-phosphopantothenate + L-cysteine + CTP = N-[(R)-4-phosphopantothenoyl]-L-cysteine + CMP + diphosphate + H(+) [RHEA:19397]
Step 4 of 5: pantetheine-phosphate adenylyltransferase (EC 2.7.7.3). Genes: coaD (HMPREF0080_01392, G9YIA2)
  (R)-4'-phosphopantetheine + ATP + H(+) = 3'-dephospho-CoA + diphosphate [RHEA:19801]
Step 5 of 5: dephospho-CoA kinase (EC 2.7.1.24). Genes: coaE (HMPREF0080_01900, G9YJP7)
  3'-dephospho-CoA + ATP = ADP + CoA + H(+) [RHEA:18245]
